# Lipoic acid metabolism - Daphnia pulicaria
KEGG pathway dpz00785
Organism: Daphnia pulicaria (Eukaryotes > Animals > other Arthropods > Crustaceans)
Genes are placed on KEGG's reference pathway by orthology. The organism may not use every step.
Class: Metabolism > Metabolism of cofactors and vitamins

Pyruvate oxidation, pyruvate => acetyl-CoA (module M00307, complete in this genome)
1. Pyruvate + Thiamin diphosphate => 2-(alpha-Hydroxyethyl)thiamine diphosphate. Pyruvate + Thiamin diphosphate <=> 2-(alpha-Hydroxyethyl)thiamine diphosphate + CO2 (R00014, EC 1.2.4.1). Catalysed by pyruvate dehydrogenase E1 component subunit alpha: 124336270; pyruvate dehydrogenase E1 component subunit beta: Pdhb (124337072).
2. 2-(alpha-Hydroxyethyl)thiamine diphosphate + Enzyme N6-(lipoyl)lysine <=> [Dihydrolipoyllysine-residue acetyltransferase] S-acetyldihydrolipoyllysine + Thiamin diphosphate (R03270, EC 1.2.4.1). Catalysed by pyruvate dehydrogenase E1 component subunit alpha: 124336270; pyruvate dehydrogenase E1 component subunit beta: Pdhb.
3. [Dihydrolipoyllysine-residue acetyltransferase] S-acetyldihydrolipoyllysine => Acetyl-CoA + Enzyme N6-(dihydrolipoyl)lysine. Acetyl-CoA + Enzyme N6-(dihydrolipoyl)lysine <=> CoA + [Dihydrolipoyllysine-residue acetyltransferase] S-acetyldihydrolipoyllysine (R02569, EC 2.3.1.12). Catalysed by pyruvate dehydrogenase E2 component (dihydrolipoyllysine-residue acetyltransferase): muc (124341043).
Alternative to steps 1-3: Pyruvate => Acetyl-CoA. Pyruvate + CoA + NAD+ <=> Acetyl-CoA + CO2 + NADH + H+ (R00209, EC 1.2.1.104). Catalysed by pyruvate dehydrogenase E1 component subunit alpha: 124336270; pyruvate dehydrogenase E1 component subunit beta: Pdhb; dihydrolipoyl dehydrogenase: 124312684; pyruvate dehydrogenase E2 component (dihydrolipoyllysine-residue acetyltransferase): muc.
4. Enzyme N6-(dihydrolipoyl)lysine <=> Enzyme N6-(lipoyl)lysine. Enzyme N6-(dihydrolipoyl)lysine + NAD+ <=> Enzyme N6-(lipoyl)lysine + NADH + H+ (R07618, EC 1.8.1.4). Catalysed by dihydrolipoyl dehydrogenase: 124312684.

Glycine cleavage system (module M00621, complete in this genome)
1. Glycine + Lipoylprotein <=> [Protein]-S8-aminomethyldihydrolipoyllysine + CO2 (R03425, EC 1.4.4.2). Catalysed by glycine cleavage system P protein (glycine dehydrogenase): 124314429, 124315157.
2. [Protein]-S8-aminomethyldihydrolipoyllysine + Tetrahydrofolate <=> Dihydrolipoylprotein + 5,10-Methylenetetrahydrofolate + Ammonia (R04125, EC 2.1.2.10). Catalysed by glycine cleavage system T protein (aminomethyltransferase): 124341771.
3. Dihydrolipoylprotein <=> Lipoylprotein. Dihydrolipoylprotein + NAD+ <=> Lipoylprotein + NADH + H+ (R03815, EC 1.8.1.4). Catalysed by dihydrolipoyl dehydrogenase: 124312684.
4. From the substrate of step 2: Glycine + Tetrahydrofolate => Ammonia + 5,10-Methylenetetrahydrofolate. Glycine + Tetrahydrofolate + NAD+ <=> 5,10-Methylenetetrahydrofolate + Ammonia + CO2 + NADH + H+ (R01221, EC 1.4.1.27). Catalysed by glycine cleavage system P protein (glycine dehydrogenase): 124314429, 124315157; dihydrolipoyl dehydrogenase: 124312684; glycine cleavage system T protein (aminomethyltransferase): 124341771; glycine cleavage system H protein: ppl (124352038).

Lipoic acid biosynthesis, animals and bacteria, octanoyl-ACP => dihydrolipoyl-H => dihydrolipoyl-E2 (module M00883, complete in this genome)
1. Octanoyl-[acp] => [Glycine cleavage system H]-N6-octanoyl-L-lysine. Octanoyl-[acp] + Glycine cleavage system H <=> [Glycine cleavage system H]-N6-octanoyl-L-lysine + Acyl-carrier protein (R12428, EC 2.3.1.181). Catalysed by lipoyl(octanoyl) transferase 2: Lipt2 (124344433).
2. [Glycine cleavage system H]-N6-octanoyl-L-lysine => Dihydrolipoylprotein. [Glycine cleavage system H]-N6-octanoyl-L-lysine + [Fe-S] cluster scaffold protein carrying a [4Fe-4S]2+ cluster + 2 S-Adenosyl-L-methionine + 2 Reduced [2Fe-2S] ferredoxin + 8 H+ <=> Dihydrolipoylprotein + [Fe-S] cluster scaffold protein + 2 Hydrogen sulfide + 4 Fe2+ + 2 L-Methionine + 2 5'-Deoxyadenosine + 2 Oxidized [2Fe-2S] ferredoxin (R12424, EC 2.8.1.8). Catalysed by lipoyl synthase: 124337646, 124338669.
3. Dihydrolipoylprotein => Enzyme N6-(dihydrolipoyl)lysine. Dihydrolipoylprotein + Lipoyl-carrier protein E2 <=> Glycine cleavage system H + Enzyme N6-(dihydrolipoyl)lysine (R12432, EC 2.3.1.204). Catalysed by lipoyltransferase 1: Lipt1 (124329145).

Lipoic acid biosynthesis, plants and bacteria, octanoyl-ACP => dihydrolipoyl-E2/H (module M00881, partly present)
1. Octanoyl-[acp] => [Lipoyl-carrier protein E2]-N6-octanoyl-L-lysine. Octanoyl-[acp] + Lipoyl-carrier protein E2 <=> [Lipoyl-carrier protein E2]-N6-octanoyl-L-lysine + Acyl-carrier protein (R12427, EC 2.3.1.181). Catalysed by lipoyltransferase 1: Lipt1.
2. [Lipoyl-carrier protein E2]-N6-octanoyl-L-lysine => Enzyme N6-(dihydrolipoyl)lysine. [Lipoyl-carrier protein E2]-N6-octanoyl-L-lysine + [Fe-S] cluster scaffold protein carrying a [4Fe-4S]2+ cluster + 2 S-Adenosyl-L-methionine + 2 Reduced [2Fe-2S] ferredoxin + 8 H+ <=> Enzyme N6-(dihydrolipoyl)lysine + [Fe-S] cluster scaffold protein + 2 Hydrogen sulfide + 4 Fe2+ + 2 L-Methionine + 2 5'-Deoxyadenosine + 2 Oxidized [2Fe-2S] ferredoxin (R12423, EC 2.8.1.8). Catalysed by lipoyl synthase: 124337646, 124338669.
3. From the substrate of step 1: Octanoyl-[acp] => [Glycine cleavage system H]-N6-octanoyl-L-lysine. Reaction R12428 (Lipt2), as in step 1 of module M00883.
4. [Glycine cleavage system H]-N6-octanoyl-L-lysine => Dihydrolipoylprotein. Reaction R12424 (124337646, 124338669), as in step 2 of module M00883.

Further reactions
Links Enzyme N6-(dihydrolipoyl)lysine + 2-Methylpropanoyl-CoA and [Dihydrolipoyllysine-residue (2-methylpropanoyl)transferase] S-(2-methylpropanoyl)dihydrolipoyllysine. 2-Methylpropanoyl-CoA + Enzyme N6-(dihydrolipoyl)lysine <=> CoA + [Dihydrolipoyllysine-residue (2-methylpropanoyl)transferase] S-(2-methylpropanoyl)dihydrolipoyllysine (R02662, EC 2.3.1.168). Catalysed by 2-oxoisovalerate dehydrogenase E2 component (dihydrolipoyl transacylase): Dbct (124337018).
Links Enzyme N6-(dihydrolipoyl)lysine + (S)-2-Methylbutanoyl-CoA and [Dihydrolipoyllysine-residue (2-methylpropanoyl)transferase] S-(2-methylbutanoyl)dihydrolipoyllysine. (S)-2-Methylbutanoyl-CoA + Enzyme N6-(dihydrolipoyl)lysine <=> CoA + [Dihydrolipoyllysine-residue (2-methylpropanoyl)transferase] S-(2-methylbutanoyl)dihydrolipoyllysine (R03174, EC 2.3.1.168). Catalysed by 2-oxoisovalerate dehydrogenase E2 component (dihydrolipoyl transacylase): Dbct.
Links Enzyme N6-(dihydrolipoyl)lysine + 3-Methylbutanoyl-CoA and [Dihydrolipoyllysine-residue (2-methylpropanoyl)transferase] S-(3-methylbutanoyl)dihydrolipoyllysine. 3-Methylbutanoyl-CoA + Enzyme N6-(dihydrolipoyl)lysine <=> CoA + [Dihydrolipoyllysine-residue (2-methylpropanoyl)transferase] S-(3-methylbutanoyl)dihydrolipoyllysine (R04097, EC 2.3.1.168). Catalysed by 2-oxoisovalerate dehydrogenase E2 component (dihydrolipoyl transacylase): Dbct.
2-Oxoglutarate + Thiamin diphosphate => 3-Carboxy-1-hydroxypropyl-ThPP. 2-Oxoglutarate + Thiamin diphosphate <=> 3-Carboxy-1-hydroxypropyl-ThPP + CO2 (R00621, EC 1.2.4.2). Catalysed by 2-oxoglutarate dehydrogenase E1 component: Nc73EF (124336697).
3-Carboxy-1-hydroxypropyl-ThPP + Enzyme N6-(lipoyl)lysine <=> [Dihydrolipoyllysine-residue succinyltransferase] S-succinyldihydrolipoyllysine + Thiamin diphosphate (R03316, EC 1.2.4.2). Catalysed by 2-oxoglutarate dehydrogenase E1 component: Nc73EF.
Links Thiamin diphosphate + 3-Methyl-2-oxobutanoic acid and 2-Methyl-1-hydroxypropyl-ThPP. 3-Methyl-2-oxobutanoic acid + Thiamin diphosphate <=> 2-Methyl-1-hydroxypropyl-ThPP + CO2 (R07599, EC 1.2.4.4). Catalysed by 2-oxoisovalerate dehydrogenase E1 component subunit alpha: BckdhA (124311193); 2-oxoisovalerate dehydrogenase E1 component subunit beta: BckdhB (124342428).
Links 2-Methyl-1-hydroxypropyl-ThPP + Enzyme N6-(lipoyl)lysine and Thiamin diphosphate + [Dihydrolipoyllysine-residue (2-methylpropanoyl)transferase] S-(2-methylpropanoyl)dihydrolipoyllysine. 2-Methyl-1-hydroxypropyl-ThPP + Enzyme N6-(lipoyl)lysine <=> [Dihydrolipoyllysine-residue (2-methylpropanoyl)transferase] S-(2-methylpropanoyl)dihydrolipoyllysine + Thiamin diphosphate (R07600, EC 1.2.4.4). Catalysed by 2-oxoisovalerate dehydrogenase E1 component subunit alpha: BckdhA; 2-oxoisovalerate dehydrogenase E1 component subunit beta: BckdhB.
Links Thiamin diphosphate + 4-Methyl-2-oxopentanoate and 3-Methyl-1-hydroxybutyl-ThPP. 4-Methyl-2-oxopentanoate + Thiamin diphosphate <=> 3-Methyl-1-hydroxybutyl-ThPP + CO2 (R07601, EC 1.2.4.4). Catalysed by 2-oxoisovalerate dehydrogenase E1 component subunit alpha: BckdhA; 2-oxoisovalerate dehydrogenase E1 component subunit beta: BckdhB.
Links 3-Methyl-1-hydroxybutyl-ThPP + Enzyme N6-(lipoyl)lysine and Thiamin diphosphate + [Dihydrolipoyllysine-residue (2-methylpropanoyl)transferase] S-(3-methylbutanoyl)dihydrolipoyllysine. 3-Methyl-1-hydroxybutyl-ThPP + Enzyme N6-(lipoyl)lysine <=> [Dihydrolipoyllysine-residue (2-methylpropanoyl)transferase] S-(3-methylbutanoyl)dihydrolipoyllysine + Thiamin diphosphate (R07602, EC 1.2.4.4). Catalysed by 2-oxoisovalerate dehydrogenase E1 component subunit alpha: BckdhA; 2-oxoisovalerate dehydrogenase E1 component subunit beta: BckdhB.
Links Thiamin diphosphate + (S)-3-Methyl-2-oxopentanoic acid and 2-Methyl-1-hydroxybutyl-ThPP. (S)-3-Methyl-2-oxopentanoic acid + Thiamin diphosphate <=> 2-Methyl-1-hydroxybutyl-ThPP + CO2 (R07603, EC 1.2.4.4). Catalysed by 2-oxoisovalerate dehydrogenase E1 component subunit alpha: BckdhA; 2-oxoisovalerate dehydrogenase E1 component subunit beta: BckdhB.
Links 2-Methyl-1-hydroxybutyl-ThPP + Enzyme N6-(lipoyl)lysine and Thiamin diphosphate + [Dihydrolipoyllysine-residue (2-methylpropanoyl)transferase] S-(2-methylbutanoyl)dihydrolipoyllysine. 2-Methyl-1-hydroxybutyl-ThPP + Enzyme N6-(lipoyl)lysine <=> [Dihydrolipoyllysine-residue (2-methylpropanoyl)transferase] S-(2-methylbutanoyl)dihydrolipoyllysine + Thiamin diphosphate (R07604, EC 1.2.4.4). Catalysed by 2-oxoisovalerate dehydrogenase E1 component subunit alpha: BckdhA; 2-oxoisovalerate dehydrogenase E1 component subunit beta: BckdhB.
Thiamin diphosphate + 2-Oxoadipate => 4-Carboxy-1-hydroxybutyryl-ThPP. 2-Oxoadipate + Thiamin diphosphate <=> 4-Carboxy-1-hydroxybutyryl-ThPP + CO2 (R13166, EC 1.2.4.-). Catalysed by 2-oxoadipate dehydrogenase E1 component: 124315138.
4-Carboxy-1-hydroxybutyryl-ThPP + Enzyme N6-(lipoyl)lysine <=> [Dihydrolipoyllysine-residue succinyltransferase] S-glutaryldihydrolipoyllysine + Thiamin diphosphate (R13167, EC 1.2.4.-). Catalysed by 2-oxoadipate dehydrogenase E1 component: 124315138.
[Dihydrolipoyllysine-residue succinyltransferase] S-glutaryldihydrolipoyllysine => Enzyme N6-(dihydrolipoyl)lysine + Glutaryl-CoA. Glutaryl-CoA + Enzyme N6-(dihydrolipoyl)lysine <=> CoA + [Dihydrolipoyllysine-residue succinyltransferase] S-glutaryldihydrolipoyllysine (R02571, EC 2.3.1.61). Catalysed by 2-oxoglutarate dehydrogenase E2 component (dihydrolipoamide succinyltransferase): 124328405.
[Dihydrolipoyllysine-residue succinyltransferase] S-succinyldihydrolipoyllysine => Succinyl-CoA + Enzyme N6-(dihydrolipoyl)lysine. Succinyl-CoA + Enzyme N6-(dihydrolipoyl)lysine <=> CoA + [Dihydrolipoyllysine-residue succinyltransferase] S-succinyldihydrolipoyllysine (R02570, EC 2.3.1.61). Catalysed by 2-oxoglutarate dehydrogenase E2 component (dihydrolipoamide succinyltransferase): 124328405.
Lipoyl-AMP => Enzyme N6-(lipoyl)lysine. Lipoyl-AMP + Lipoyl-carrier protein E2 <=> Enzyme N6-(lipoyl)lysine + AMP (R12450). Catalysed by lipoyltransferase 1: Lipt1.

Modules complete in this genome
Glycine cleavage system (M00621)
Pyruvate oxidation, pyruvate => acetyl-CoA (M00307)
Lipoic acid biosynthesis, eukaryotes, octanoyl-ACP => dihydrolipoyl-H (M00882)
Lipoic acid biosynthesis, animals and bacteria, octanoyl-ACP => dihydrolipoyl-H => dihydrolipoyl-E2 (M00883)
